Putrescine biosynthesis III

Organism: Oryza meyeriana var. granulata
Source: Plant Reactome R-OGR-1119551; GO: obsolete putrescine biosynthetic process from arginine, via ornithine (GO:0033387)

Inferred computationally, by protein orthology, from the curated rice pathway; names of forms and residue numbers follow that pathway's proteins.

Parent pathway: Amine and polyamine biosynthesis

Steps:

1. Ornithine decarboxylase
L-Orn → CO2 + Putrescine
Takes place in: cytosol
Enzyme or catalyst: Homologues of pyridoxal-dependent decarboxylase protein (LOC_OS02G24354.1), ornithine decarboxylase activity (EC 4.1.1.17)
Where:
  L-Orn = L-ornithinium(1+)
  Putrescine = 1,4-butanediammonium
  Homologues of pyridoxal-dependent decarboxylase protein (LOC_OS02G24354.1) = any of GrLcomp81235_c0_seq2, GrLcomp81235_c0_seq1, GrLcomp88341_c1_seq1
Leads on, in another pathway, to: Spermidine synthase (in Spermidine biosynthesis)

Participating genes (3): GrLcomp81235_c0_seq1, GrLcomp81235_c0_seq2, GrLcomp88341_c1_seq1